Organism: Paramesorhizobium leguminum. Proteins placed by automatic annotation (unreviewed entries).

Sub-pathway: (R)-pantoate from 3-methyl-2-oxobutanoate
Step 1 of 2: 3-methyl-2-oxobutanoate hydroxymethyltransferase (EC 2.1.2.11). Genes: panB (C7477_107114, A0A318T1R3)
  (6R)-5,10-methylene-5,6,7,8-tetrahydrofolate + 3-methyl-2-oxobutanoate + H2O = 2-dehydropantoate + (6S)-5,6,7,8-tetrahydrofolate [RHEA:11824]

Sub-pathway: (R)-pantothenate from (R)-pantoate and beta-alanine
Step 1 of 1: pantoate--beta-alanine ligase (AMP-forming) (EC 6.3.2.1). Genes: panC (C7477_107113, A0A318T235)
  (R)-pantoate + beta-alanine + ATP = (R)-pantothenate + AMP + diphosphate + H(+) [RHEA:10912]

Pathway: (R)-pantothenate biosynthesis (cofactor biosynthesis) in Paramesorhizobium leguminum.
